Organism: Acer truncatum
Source: MapMan bin assignment (PLAZA 5.0)

Genes assigned to this bin (4):
Atru.chr10.1463, Atru.chr11.35, Atru.chr3.3009, Atru.chr4.274

MapMan bin: Protein biosynthesis > ribosome biogenesis > large ribosomal subunit (LSU) > LSU proteome > component RPL30
Identifier: 17.1.2.1.31
Parent bin: Protein biosynthesis > ribosome biogenesis > large ribosomal subunit (LSU) > LSU proteome
